Organism: Sorghum bicolor
Source: SorghumCyc 1.0.1 (computationally predicted pathway/genome database)

Reaction steps:
1. S-adenosyl-L-methionine => CO2 + S-adenosyl-L-methioninamine (EC 4.1.1.50)
   enzyme: S-adenosylmethionine decarboxylase proenzyme 2, putative, expressed, encoded by Sb02g025110.1 (SB02G025110.1), Sb06g021540.1 (SB06G021540.1), Sb04g025720.1 (SB04G025720.1)
2. spermidine + S-adenosyl-L-methioninamine => spermine + 5'-methylthioadenosine (EC 2.5.1.22)
   enzyme: spermine synthase, encoded by Sb02g025980.1 (SB02G025980.1)

Genes (4): Sb02g025110.1, Sb06g021540.1, Sb04g025720.1, Sb02g025980.1

The pathway described above is: spermine biosynthesis

Identifier: ARGSPECAT-PWY
Pathway class: Amines and Polyamines Biosynthesis
Linked pathways: spermine -> β-alanine biosynthesis I; spermidine -> spermidine biosynthesis
Expected taxonomic range: Eukaryota; Bacteria; Archaea
Evidence: computational
